# Hippo signaling pathway - fly - Hemitrygon akajei (red stingray)
KEGG pathway haka04391
Organism: Hemitrygon akajei (red stingray) (Eukaryotes > Animals > other Vertebrates > Cartilaginous fishes)
Derived from the reference map by orthology, which does not show that the pathway is active here.
Class: Environmental Information Processing > Signal transduction

Hippo signaling is an evolutionarily conserved signaling pathway that controls organ size during development from flies to humans. The core of the drosophila pathway is a kinase cascade consisting of four proteins including Hippo, Salvador, Warts and Mats. Upon activation by stimuli such as high cell density in cell culture, the Hippo pathway kinase cascade phosphorylates and inhibits the transcriptional co-activator Yorkie, thereby promoting cell apoptosis and restricting organ size overgrowth. When the Hippo pathway is inactivated, Yorkie translocates into the nucleus to bind to transcriptional factors to promote cell growth and proliferation.

Interactions and regulation (reference wiring, genes placed by orthology)
- fjx1 inhibits 140727143 [DCHS1_2].
- llgl1 inhibits prkci.
- prkci indirectly activates rassf4a/rassf2a.
- nf2b binds wwc1.
- nf2b activates sav1.
- wwc1 activates sav1.
- The complex of yap1 + 140731963 [TEAD] induces expression of ccne2/ccne1, 140731326 [MYC], wwc1, fjx1, crb1/140731162 [CRB] and wnt1.
- crb1/140731162 [CRB] binds crb1/140731162 [CRB].
- wtip/140713792 [AJUBA] inhibits sav1 and lats2/lats1.
- lats2/lats1 inhibits yap1 by phosphorylation.
- llgl1 indirectly inhibits yap1.
- The complex of tshz1/tshz2/tshz3b + yap1 induces expression of 140731326 [MYC].

Genes
- wnt1 (140741146): wingless-type MMTV integration site family, member 1 [K03209]
- 140731845: serine/threonine-protein phosphatase 2A 65 kDa regulatory subunit A beta isoform-like isoform X1 [K03456]
- 140732326: partitioning defective protein 3 [K04237]
- 140739522: serine/threonine-protein phosphatase 2A 55 kDa regulatory subunit B beta isoform isoform X1 [K04354]
- 140731326: Myc proto-oncogene protein [K04377]
- ppp2cb (140726311): serine/threonine-protein phosphatase 2A catalytic subunit [K04382; EC 3.1.3.16]
- 140739152: serine/threonine-protein phosphatase 2A catalytic subunit [K04382; EC 3.1.3.16]
- smad1 (140726491): mothers against decapentaplegic homolog 1 [K04676]
- rerea (140718467): arginine-glutamic acid dipeptide repeats protein [K05628]
- prkci (140725769): atypical protein kinase C iota type [K06069; EC 2.7.11.13]
- 140725127: MAGUK p55 subfamily member 5 [K06091]
- llgl1 (140735608): lethal(2) giant larvae protein [K06094]
- 140729083: multiple PDZ domain protein [K06095]
- ccne2 (140714215): G1/S-specific cyclin-E1 [K06626]
- ccne1 (140740689): G1/S-specific cyclin-E1 [K06626]
- ywhae1 (140731528): 14-3-3 protein epsilon [K06630]
- 140735200: MOB kinase activator 1A [K06685]
- lats2 (140726831): serine/threonine-protein kinase LATS1/2 [K08791; EC 2.7.11.1]
- lats1 (140733348): serine/threonine-protein kinase LATS1/2 [K08791; EC 2.7.11.1]
- 140719127: casein kinase 1, epsilon [K08960; EC 2.7.11.1]
- tshz1 (140730310): teashirt [K09236]
- tshz2 (140735985): teashirt [K09236]
- tshz3b (140740694): teashirt [K09236]
- 140731963: transcriptional enhancer factor TEF-5-like isoform X1 [K09448]
- rassf4a (140714413): Ras association domain-containing protein 2/4 [K09851]
- rassf2a (140734622): Ras association domain-containing protein 2/4 [K09851]
- 140725797: tumor protein p63 [K10149]
- 140725642: disks large protein 1 [K12076]
- scrib (140732486): protein scribble [K16175]
- 140727143: protocadherin-16/23 [K16507]
- 140735790: LIX1-like protein [K16673]
- fjx1 (140729421): four-jointed box protein 1 [K16674]
- 140719663: palmitoyltransferase ZDHHC14/18 [K16675; EC 2.3.1.225]
- zdhhc14 (140730539): palmitoyltransferase ZDHHC14/18 [K16675; EC 2.3.1.225]
- 140725808: lipoma-prefererred partner [K16676]
- 140731162: protein crumbs [K16681]
- crb1 (140737206): protein crumbs [K16681]
- 140713792: LIM domain-containing protein [K16682]
- wtip (140740878): LIM domain-containing protein [K16682]
- nf2b (140731779): merlin [K16684]
- wwc1 (140739203): protein KIBRA [K16685]
- sav1 (140724957): scaffold protein salvador [K16686]
- yap1 (140726633): transcriptional coactivator YAP1 [K16687]
- dlg5a (140714365): discs large protein 5 [K24050]
